Organism: Davidia involucrata
Source: MapMan bin assignment (PLAZA 5.0)

Genes assigned to this bin (1):
- Dinv32758

MapMan bin: Protein modification > phosphorylation > CAMK protein kinase superfamily > protein kinase (GRIK)
Identifier: 18.4.5.9
Parent bin: Protein modification > phosphorylation > CAMK protein kinase superfamily
